Organism: Coffea canephora
Source: PlantRegMap
Method: promoter scan with the factor's binding motif, no further support

Genes with the motif in their promoter (406):
Cc00_g12580, Cc03_g07640, Cc10_g01440, Cc08_g11060, Cc09_g09850, Cc05_g13350, Cc01_g12030, Cc09_g05870, Cc02_g27980, Cc08_g08810, Cc09_g08350, Cc07_g14590, Cc00_g09320, Cc00_g21370, Cc00_g30440, Cc02_g07800, Cc11_g07130, Cc02_g05080, Cc00_g00180, Cc09_g03180, Cc05_g13820, Cc04_g13230, Cc09_g00270, Cc01_g17130, Cc07_g00530,
Cc04_g15990, Cc10_g08800, Cc02_g19470, Cc04_g09110, Cc02_g15100, Cc04_g05670, Cc04_g00570, Cc05_g03330, Cc03_g10040, Cc07_g00800, Cc07_g00440, Cc03_g16090, Cc03_g15480, Cc01_g03470, Cc01_g12700, Cc02_g03520, Cc00_g21950, Cc00_g35040, Cc06_g19690, Cc04_g11550, Cc02_g11440, Cc02_g08550, Cc00_g15610, Cc02_g20230, Cc00_g20640,
Cc01_g10610, Cc10_g03460, Cc03_g01990, Cc07_g13050, Cc00_g16960, Cc08_g15550, Cc01_g09610, Cc00_g18470, Cc06_g11750, Cc07_g18520, Cc10_g04810, Cc07_g08040, Cc02_g10540, Cc04_g02000, Cc08_g00810, Cc02_g34550, Cc05_g02730, Cc11_g06080, Cc04_g01200, Cc06_g17230, Cc05_g01070, Cc07_g09930, Cc07_g12190, Cc00_g32270, Cc02_g12570,
Cc00_g13710, Cc09_g05410, Cc01_g12600, Cc00_g27520, Cc08_g08570, Cc07_g15020, Cc02_g28600, Cc07_g20400, Cc11_g06870, Cc02_g14730, Cc03_g07280, Cc04_g09050, Cc01_g11440, Cc08_g06830, Cc06_g15410, Cc00_g31800, Cc02_g08820, Cc00_g03300, Cc05_g07320, Cc02_g24760, Cc06_g20740, Cc10_g06980, Cc02_g35680, Cc04_g06620, Cc01_g12230,
Cc00_g07420, Cc01_g11630, Cc00_g18980, Cc04_g17010, Cc11_g08010, Cc02_g06000, Cc00_g21500, Cc00_g16010, Cc07_g08360, Cc03_g02660, Cc04_g06410, Cc02_g22260, Cc01_g16130, Cc11_g06800, Cc06_g19560, Cc05_g14260, Cc03_g10750, Cc07_g10050, Cc06_g05730, Cc08_g10770, Cc00_g05760, Cc00_g35780, Cc07_g19890, Cc06_g10530, Cc00_g35200,
Cc11_g00020, Cc00_g33140, Cc07_g19100, Cc04_g07280, Cc00_g24040, Cc08_g06990, Cc06_g10370, Cc11_g01310, Cc05_g00120, Cc00_g22400, Cc08_g01210, Cc06_g02670, Cc03_g08530, Cc07_g21410, Cc10_g07140, Cc00_g12120, Cc08_g14320, Cc00_g27180, Cc00_g27330, Cc06_g04600, Cc08_g01420, Cc05_g08500, Cc04_g04180, Cc00_g10220, Cc09_g09520,
Cc00_g05130, Cc02_g20660, Cc00_g21720, Cc00_g08350, Cc03_g06190, Cc05_g16340, Cc11_g12800, Cc08_g04430, Cc00_g30550, Cc08_g04910, Cc01_g15420, Cc00_g35180, Cc00_g09160, Cc09_g02520, Cc05_g08570, Cc02_g01000, Cc02_g10300, Cc06_g08750, Cc10_g13850, Cc08_g02150, Cc08_g11210, Cc08_g08580, Cc06_g02520, Cc03_g01590, Cc05_g02040,
Cc04_g14290, Cc02_g02280, Cc08_g01230, Cc02_g12630, Cc04_g15080, Cc10_g08770, Cc01_g16580, Cc06_g01710, Cc05_g11280, Cc11_g13090, Cc06_g07550, Cc07_g01870, Cc11_g05410, Cc00_g19120, Cc02_g17280, Cc11_g03450, Cc01_g00290, Cc10_g11670, Cc11_g00970, Cc02_g19130, Cc00_g13930, Cc02_g13210, Cc06_g14460, Cc08_g11610, Cc05_g13530,
Cc00_g26400, Cc06_g16370, Cc08_g07380, Cc07_g04000, Cc02_g06680, Cc02_g36170, Cc08_g08880, Cc00_g22190, Cc01_g11650, Cc02_g28380, Cc00_g09390, Cc02_g25190, Cc09_g01300, Cc03_g11380, Cc04_g01930, Cc06_g23400, Cc05_g04520, Cc05_g00380, Cc02_g00250, Cc05_g09320, Cc04_g11420, Cc00_g22160, Cc00_g13330, Cc02_g10630, Cc00_g20190,
Cc11_g03080, Cc00_g11620, Cc08_g01500, Cc02_g25360, Cc00_g25360, Cc02_g05430, Cc00_g24910, Cc00_g14150, Cc00_g32710, Cc04_g14360, Cc07_g09880, Cc02_g14720, Cc11_g08220, Cc08_g09380, Cc11_g06650, Cc08_g03990, Cc06_g11730, Cc02_g18420, Cc03_g09200, Cc07_g18190, Cc04_g02650, Cc01_g06790, Cc09_g04090, Cc00_g10230, Cc10_g05020,
Cc08_g13820, Cc04_g02040, Cc07_g19410, Cc04_g14560, Cc02_g05360, Cc01_g12410, Cc02_g19120, Cc01_g12800, Cc11_g00160, Cc07_g10320, Cc07_g03530, Cc00_g14190, Cc01_g06280, Cc00_g15960, Cc02_g31960, Cc11_g02310, Cc02_g01530, Cc01_g03750, Cc07_g11750, Cc02_g16590, Cc04_g06060, Cc08_g16630, Cc06_g07730, Cc02_g21930, Cc04_g11370,
Cc00_g15550, Cc05_g03300, Cc05_g04970, Cc10_g10800, Cc01_g00420, Cc09_g02110, Cc05_g15780, Cc00_g32850, Cc06_g22120, Cc00_g03380, Cc03_g07240, Cc05_g04880, Cc00_g04130, Cc04_g01190, Cc03_g00430, Cc09_g01720, Cc03_g02970, Cc06_g21850, Cc05_g03790, Cc02_g14090, Cc02_g07160, Cc02_g19010, Cc02_g15780, Cc07_g18150, Cc00_g14430,
Cc00_g17940, Cc02_g12070, Cc03_g10680, Cc02_g28340, Cc11_g03130, Cc05_g10530, Cc10_g03580, Cc00_g01370, Cc00_g17540, Cc00_g19400, Cc10_g06600, Cc01_g00830, Cc07_g09030, Cc07_g01390, Cc08_g01200, Cc04_g02380, Cc09_g02950, Cc11_g05240, Cc04_g07600, Cc07_g16640, Cc10_g11470, Cc03_g00240, Cc08_g08220, Cc07_g00850, Cc10_g07920,
Cc00_g05250, Cc02_g22240, Cc02_g07930, Cc03_g12610, Cc11_g00470, Cc06_g07420, Cc01_g19650, Cc03_g08630, Cc10_g13320, Cc02_g23190, Cc02_g24340, Cc00_g15690, Cc11_g03580, Cc05_g01160, Cc07_g06530, Cc00_g30360, Cc01_g03790, Cc00_g09370, Cc07_g07720, Cc04_g11360, Cc11_g02270, Cc04_g12290, Cc11_g00480, Cc02_g17810, Cc09_g00550,
Cc10_g05290, Cc10_g13920, Cc02_g31170, Cc08_g15320, Cc06_g19480, Cc07_g05730, Cc11_g00980, Cc07_g03000, Cc07_g05840, Cc11_g07510, Cc07_g17570, Cc00_g16310, Cc08_g03010, Cc07_g17500, Cc00_g20320, Cc00_g29700, Cc11_g06400, Cc01_g03760, Cc06_g22010, Cc06_g06760, Cc05_g06390, Cc00_g00570, Cc04_g13650, Cc11_g06330, Cc11_g12880,
Cc05_g06010, Cc00_g27940, Cc01_g08540, Cc03_g13780, Cc00_g24630, Cc06_g07720, Cc05_g02570, Cc01_g13200, Cc01_g00440, Cc06_g16670, Cc11_g12730, Cc00_g03930, Cc06_g22790, Cc08_g16430, Cc11_g09180, Cc01_g14020, Cc05_g11160, Cc05_g07310, Cc05_g12920, Cc10_g07000, Cc07_g18160, Cc03_g15500, Cc04_g00020, Cc06_g06680, Cc06_g18210,
Cc10_g10380, Cc00_g22690, Cc00_g22040, Cc11_g04110, Cc04_g15650, Cc07_g04970

Regulon: Cc00_g13890 targets
